# RNA processing > organelle machinery > pre-RNA splicing > plastidial RNA splicing > CFM-type splicing factor families > splicing factor (CFM2)

Organism: Beta vulgaris subsp. vulgaris
Source: MapMan bin assignment (MapMan store resource 534)

Genes assigned to this bin (1):
- bv8_194280_qtnq

Identifier: 16.6.1.1.1.3
Parent bin: RNA processing > organelle machinery > pre-RNA splicing > plastidial RNA splicing > CFM-type splicing factor families
